L-arginine biosynthesis in Deefgea piscis

Class: Amino-acid biosynthesis. Proteins placed by automatic annotation (unreviewed entries).

Sub-pathway: N(2)-acetyl-L-ornithine from L-glutamate
Step 1 of 4: amino-acid N-acetyltransferase (EC 2.3.1.1). Genes: argA (HQN60_04375, A0A6M8SW58)
  L-glutamate + acetyl-CoA = N-acetyl-L-glutamate + CoA + H(+) [RHEA:24292]
Step 1 of 4: amino-acid N-acetyltransferase (EC 2.3.1.1); glutamate N-acetyltransferase (EC 2.3.1.35). Genes: argJ (HQN60_12960, A0A6M8SQR3)
  L-glutamate + acetyl-CoA = N-acetyl-L-glutamate + CoA + H(+) [RHEA:24292]
  N(2)-acetyl-L-ornithine + L-glutamate = N-acetyl-L-glutamate + L-ornithine [RHEA:15349]
Step 2 of 4: acetylglutamate kinase (EC 2.7.2.8). Genes: argB (HQN60_07660, A0A6M8ST57)
  N-acetyl-L-glutamate + ATP = N-acetyl-L-glutamyl 5-phosphate + ADP [RHEA:14629]
Step 3 of 4: N-acetyl-gamma-glutamyl-phosphate reductase (EC 1.2.1.38). Genes: argC (HQN60_03290, A0A6M8SVG9)
  N-acetyl-L-glutamate 5-semialdehyde + phosphate + NADP(+) = N-acetyl-L-glutamyl 5-phosphate + NADPH + H(+) [RHEA:21588]
Step 4 of 4: acetylornithine transaminase (EC 2.6.1.11). Genes: argD (HQN60_11885, A0A6M8SPZ9)
  N(2)-acetyl-L-ornithine + 2-oxoglutarate = N-acetyl-L-glutamate 5-semialdehyde + L-glutamate [RHEA:18049]

Sub-pathway: carbamoyl phosphate from bicarbonate
Step 1 of 1: carbamoyl-phosphate synthase (glutamine-hydrolyzing) (EC 6.3.5.5). Genes: carA (HQN60_11330, A0A6M8SVK7)
  hydrogencarbonate + L-glutamine + 2 ATP + H2O = carbamoyl phosphate + L-glutamate + 2 ADP + phosphate + 2 H(+) [RHEA:18633]
  L-glutamine + H2O = L-glutamate + NH4(+) [RHEA:15889]
Step 1 of 1: carbamoyl-phosphate synthase (glutamine-hydrolyzing) (EC 6.3.5.5); carbamoyl-phosphate synthase (ammonia) (EC 6.3.4.16). Genes: carB (HQN60_11335, A0A6M8SPX6)
  hydrogencarbonate + L-glutamine + 2 ATP + H2O = carbamoyl phosphate + L-glutamate + 2 ADP + phosphate + 2 H(+) [RHEA:18633]
  hydrogencarbonate + NH4(+) + 2 ATP = carbamoyl phosphate + 2 ADP + phosphate + 2 H(+) [RHEA:18029]

Sub-pathway: L-arginine from L-ornithine and carbamoyl phosphate
Step 1 of 3: ornithine carbamoyltransferase (EC 2.1.3.3). Genes: argF (HQN60_10015, A0A6M8SP00)
  carbamoyl phosphate + L-ornithine = L-citrulline + phosphate + H(+) [RHEA:19513]
Step 2 of 3: argininosuccinate synthase (EC 6.3.4.5). Genes: argG (HQN60_10005, A0A6M8SUH4)
  L-citrulline + L-aspartate + ATP = 2-(N(omega)-L-arginino)succinate + AMP + diphosphate + H(+) [RHEA:10932]
Step 3 of 3: argininosuccinate lyase (EC 4.3.2.1). Genes: argH (HQN60_06585, A0A6M8SSI8)
  2-(N(omega)-L-arginino)succinate = fumarate + L-arginine [RHEA:24020]
